Organism: Brassica rapa FPsc
Source: Brapa_fpscCyc enzyme list, placed on PMN pathways by enzyme name (computationally predicted pathway/genome database)

Steps:
1. carbamate + 2 H+ => CO2 + ammonium (EC 4.2.1.104; spontaneous)
   follows step 3
2. CO2 + H2O <=> hydrogen carbonate + H+ (EC 4.2.1.1)
   enzyme: carbonic anhydrase, encoded by Brara.I03216, Brara.F00498, Brara.F00458, Brara.F00496, Brara.I03575, Brara.F00459, Brara.F02314, Brara.K01597, Brara.F00499, Brara.H01081, Brara.G02961, Brara.G01356, Brara.K00649, Brara.G00969, Brara.E03661, Brara.H01259, Brara.B00132, Brara.B00567, Brara.B01908, Brara.A02232, Brara.A03943, Brara.K01816, Brara.J02764, Brara.C01579, Brara.A01140, Brara.A00444
3. cyanate + hydrogen carbonate + H+ => carbamate + CO2 (EC 4.2.1.104)
   enzyme: cyanase, encoded by Brara.G00598

Genes (27): Brara.I03216, Brara.F00498, Brara.F00458, Brara.F00496, Brara.I03575, Brara.F00459, Brara.F02314, Brara.K01597, Brara.F00499, Brara.H01081, Brara.G02961, Brara.G01356, Brara.K00649, Brara.G00969, Brara.E03661, Brara.H01259, Brara.B00132, Brara.B00567, Brara.B01908, Brara.A02232, Brara.A03943, Brara.K01816, Brara.J02764, Brara.C01579, Brara.A01140, Brara.A00444, Brara.G00598

Pathway name: cyanate degradation

Identifier: CYANCAT-PWY
Synonyms: cyanate catabolism
Pathway class: Detoxification; Nitrogen Compound Metabolism
Evidence in the reference record: experimental

Summary (from the reference record of this pathway):
General background: The catabolic activities involved in the degradation of cyanate in plants correspond to the outlined pathway in microorganisms [PMID 12232176]. The first enzyme, catalyzing the hydratation of cyanate to form the intermediate carbamate and final products ammonia and carbon dioxide (former EC 4.3.99.1 has been changed to the present EC 4.2.1.104) has not yet been identified in Arabidopsis. The second step catalyzed by carbonic anhydrase (syn. carbonate dehydratase - EC 4.2.1.1) comprises the reversible hydration of CO2 to bicarbonate, a reaction underlying many diverse physiological processes [PMID 8673298]. About the pathway: Carbonic anhydrases (CA's) in plants are divided into three groups, α-CA, β-CA and γ-CA. Carbon anhydrases are zinc metalloenzymes representing one of the most abundant soluble proteins in leaves of higher plants. Although identified in the three domains of life: archaea, bacteria and plants, underlining their vital metabolic importance, none of the carbonic anhydrases have been characterized in plants on a biochemical basis. However, their various functions exceeding the mere detoxification of cyanate has been the late focus in research elucidating the catalytic function [PMID 12147257] and role of CA's in plant metabolism. To date eight α-CAs, six β-CAs [PMID 17407539] and three γ-CAs (plus two γ-CA like proteins) [PMID 15604675] [PMID 16407270] have been identified in Arabidopsis thaliana. The familie of β-CA, restricted to plants and other eucaryotes [PMID 8673298] has been found to be involved in maintaining the supply of CO2 for Rubisco in the chloroplast [PMID 1463847] [PMID 8029363] or as a cytosolic enzyme catalyzing bicarbonate synthesis to feed the PEP carboxylase [PMID 7520589]. Β-carbonic anhydrases are targeted toward chloroplast (βCA1, βCA5), cytosol (β-CA2, β-CA3), plasma membrane (β-CA4) and mitochondria (β-CA6). This targeting and specific induced expression of those genes indicates that β-CA's play particular roles in the various compartments, tissues and organs of plants [PMID 17407539]. The γ-CA's, including the γ-CA like proteins have been demonstrated to be part of the complex of mitochondrial complex I [PMID 15821992] forming one out of three subcomplexes, i.e. the spherical extra matrix domain [PMID 16407270].
